# RNA processing > RNA modification > N6-threonylcarbamoylation > mitochondrial tRNA threonylcarbamoyl transferase

Organism: Prasinoderma coloniale
Source: MapMan bin assignment (PLAZA 5.0)

Genes assigned to this bin (1):
- PRCOL_00001708

Identifier: 16.5.2.3
Parent bin: RNA processing > RNA modification > N6-threonylcarbamoylation
